Chronic myeloid leukemia - Bos indicus (zebu cattle)
KEGG pathway biu05220
Organism: Bos indicus (zebu cattle) (Eukaryotes > Animals > Mammals > Artiodactyla)
Derived from the reference map by orthology, which does not show that the pathway is active here.
Class: Human Diseases > Cancer: specific types

Chronic myeloid leukemia (CML) is a clonal myeloproliferative disorder of a pluripotent stem cell. The natural history of CML has a triphasic clinical course comprising of an initial chronic phase (CP), which is characterized by expansion of functionally normal myeloid cells, followed by an accelerated phase (AP) and finally a more aggressive blast phase (BP), with loss of terminal differentiation capacity. On the cellular level, CML is associated with a specific chromosome abnormality, the t(9; 22) reciprocal translocation that forms the Philadelphia (Ph) chromosome. The Ph chromosome is the result of a molecular rearrangement between the c-ABL proto-oncogene on chromosome 9 and the BCR (breakpoint cluster region) gene on chromosome 22. The BCR/ABL fusion gene encodes p210 BCR/ABL, an oncoprotein, which, unlike the normal p145 c-Abl, has constitutive tyrosine kinase activity and is predominantly localized in the cytoplasm. While fusion of c-ABL and BCR is believed to be the primary cause of the chronic phase of CML, progression to blast crisis requires other molecular changes. Common secondary abnormalities include mutations in TP53, RB, and p16/INK4A, or overexpression of genes such as EVI1. Additional chromosome translocations are also observed,such as t(3;21)(q26;q22), which generates AML1-EVI1.

Interactions and regulation (reference wiring, genes placed by orthology)
  Key: -> activation, -| inhibition, => induced expression, =| repressed expression, --- binding, -+- dissociation, ..> indirect effect, -/- lost interaction, ... state change.
  ABL1/BCR -> GRB2; STAT5B/109574089 [STAT5A]
  ABL1/BCR -> the complex of CRKL/CRK + CBL; SHC1 group (SHC1, SHC2, SHC3, SHC4) (phosphorylation)
  ABL1/BCR ..> MYC
  the complex of CRKL/CRK + CBL -> PIK3CB group (PIK3CB, PIK3CD, PIK3CA, PIK3R1, PIK3R2, PIK3R3)
  PIK3CB group is linked to AKT2/AKT3 via Phosphatidylinositol-3,4,5-trisphosphate
  AKT2/AKT3 -> CHUK/IKBKB; MDM2 (phosphorylation)
  AKT2/AKT3 -| BAD; CDKN1B (phosphorylation)
  BAD -| BCL2L1/109565507 [BCL2L1]
  CHUK/IKBKB phosphorylates NFKBIA
  MDM2 -| TP53
  GRB2 -> GAB2; SOS1/SOS2
  GAB2 -> PIK3CB group; PTPN11/109570168 [PTPN11]
  SOS1/SOS2 -> KRAS/NRAS/109560940 [HRAS]
  KRAS/NRAS/109560940 [HRAS] -> BRAF/RAF1/ARAF
  BRAF/RAF1/ARAF -> MAP2K1/MAP2K2 (phosphorylation)
  MAP2K1/MAP2K2 -> MAPK3/MAPK1 (phosphorylation)
  STAT5B/109574089 [STAT5A] => BCL2L1/109565507 [BCL2L1]
  NFKB1/RELA -+- NFKBIA
  109562627 [CDKN2A] -/- MDM2
  TP53 => CDKN1A
  CDKN1A -| the complex of CDK4/CDK6 + CCND1
  the complex of CDK4/CDK6 + CCND1 phosphorylates RB1
  109562627 [CDKN2A] -/- the complex of CDK4/CDK6 + CCND1
  TP53 -/- CDKN1A; GADD45B/GADD45A/GADD45G; BAX; BAK1; DDB2; POLK
  E2F1/E2F2/E2F3 -+- RB1
  TGFB1/TGFB2/TGFB3 -> the complex of TGFBR2 + TGFBR1
  the complex of TGFBR2 + TGFBR1 -> SMAD3 (phosphorylation)
  SMAD4 --- SMAD3
  MECOM -> the complex of HDAC1/HDAC2 + CTBP2/CTBP1
  MECOM/RUNX1 -> the complex of HDAC1/HDAC2 + CTBP2/CTBP1

Genes
  BCR (109571416): breakpoint cluster region protein [K08878; EC 2.7.11.1]
  ABL1 (109566554): tyrosine-protein kinase ABL1 [K06619; EC 2.7.10.2]
  CRKL (109570977): crk-like protein [K04438]
  CRK (109573847): adapter molecule crk isoform X1 [K04438]
  CBL (109568806): E3 ubiquitin-protein ligase CBL [K04707; EC 2.3.2.27]
  PIK3CB (109559805): phosphatidylinositol 4,5-bisphosphate 3-kinase catalytic subunit beta isoform [K00922; EC 2.7.1.153]
  PIK3CD (109570415): phosphatidylinositol 4,5-bisphosphate 3-kinase catalytic subunit delta isoform [K00922; EC 2.7.1.153]
  PIK3CA (109557823): LOW QUALITY PROTEIN: phosphatidylinositol 4,5-bisphosphate 3-kinase catalytic subunit alpha isoform [K00922; EC 2.7.1.153]
  PIK3R1 (109574805): LOW QUALITY PROTEIN: phosphatidylinositol 3-kinase regulatory subunit alpha [K02649]
  PIK3R2 (109561418): phosphatidylinositol 3-kinase regulatory subunit beta [K02649]
  PIK3R3 (109556345): phosphoinositide-3-kinase regulatory subunit alpha/beta/delta [K02649]
  AKT2 (109572496): RAC-beta serine/threonine-protein kinase [K04456; EC 2.7.11.1]
  AKT3 (109570286): RAC-gamma serine/threonine-protein kinase isoform X1 [K04456; EC 2.7.11.1]
  BAD (109554386): bcl2-associated agonist of cell death [K02158]
  BCL2L1 (109567345): bcl-2-like protein 1 [K04570]
  109565507: Bcl-2-like 1 (apoptosis regulator Bcl-X) [K04570]
  CHUK (109553086): inhibitor of nuclear factor kappa-B kinase subunit alpha isoform X1 [K04467; EC 2.7.11.10]
  IKBKB (109553353): inhibitor of nuclear factor kappa-B kinase subunit beta [K07209; EC 2.7.11.10]
  NFKBIA (109575581): NF-kappa-B inhibitor alpha [K04734]
  NFKB1 (109560296): LOW QUALITY PROTEIN: nuclear factor NF-kappa-B p105 subunit [K02580]
  RELA (109554392): transcription factor p65 [K04735]
  MDM2 (109558399): E3 ubiquitin-protein ligase Mdm2 [K06643; EC 2.3.2.27]
  TP53 (109574238): cellular tumor antigen p53 [K04451]
  CDKN1B (109559641): cyclin-dependent kinase inhibitor 1B [K06624]
  GRB2 (109574040): growth factor receptor-bound protein 2 [K04364]
  GAB2 (109554314): GRB2-associated-binding protein 2 [K08091]
  109570168: tyrosine-protein phosphatase non-receptor type 11-like [K07293; EC 3.1.3.48]
  PTPN11 (109570927): tyrosine-protein phosphatase non-receptor type 11 [K07293; EC 3.1.3.48]
  SOS1 (109566002): son of sevenless homolog 1 isoform X1 [K03099]
  SOS2 (109564346): son of sevenless homolog 2 [K03099]
  109560940: GTPase HRas-like [K02833]
  KRAS (109559581): GTPase KRas isoform X1 [K07827]
  NRAS (109555890): GTPase NRas [K07828]
  RAF1 (109576053): LOW QUALITY PROTEIN: RAF proto-oncogene serine/threonine-protein kinase [K04366; EC 2.7.11.1]
  ARAF (109555027): serine/threonine-protein kinase A-Raf isoform X1 [K08845; EC 2.7.11.1]
  BRAF (109557698): serine/threonine-protein kinase B-raf isoform X1 [K04365; EC 2.7.11.1]
  MAP2K1 (109564697): dual specificity mitogen-activated protein kinase kinase 1 isoform X1 [K04368; EC 2.7.12.2]
  MAP2K2 (109561751): dual specificity mitogen-activated protein kinase kinase 2 [K04369; EC 2.7.12.2]
  MAPK3 (109578667): mitogen-activated protein kinase 3 [K04371; EC 2.7.11.24]
  MAPK1 (109570973): mitogen-activated protein kinase 1 [K04371; EC 2.7.11.24]
  SHC1 (109553931): SHC-transforming protein 1 isoform X1 [K06279]
  SHC2 (109561056): SHC-transforming protein 2 [K17447]
  SHC3 (109562580): SHC-transforming protein 3 [K17448]
  SHC4 (109565147): SHC-transforming protein 4 [K17449]
  MYC (109568594): myc proto-oncogene protein [K04377]
  109574089: signal transducer and activator of transcription 5A-like [K11223]
  STAT5B (109573773): signal transducer and activator of transcription 5B isoform X1 [K11224]
  109562627: cyclin-dependent kinase inhibitor 2A [K06621]
  CDKN1A (109577247): cyclin-dependent kinase inhibitor 1 isoform X1 [K06625]
  CCND1 (109554439): G1/S-specific cyclin-D1 [K04503]
  CDK4 (109559308): cyclin-dependent kinase 4 [K02089; EC 2.7.11.22]
  CDK6 (109558203): cyclin-dependent kinase 6 isoform X1 [K02091; EC 2.7.11.22]
  RB1 (109566987): retinoblastoma-associated protein [K06618]
  E2F1 (109567683): transcription factor E2F1 [K17454]
  E2F2 (109576116): transcription factor E2F2 [K09389]
  E2F3 (109577245): transcription factor E2F3 [K06620]
  GADD45B (109561788): growth arrest and DNA damage-inducible protein GADD45 beta [K04402]
  GADD45A (109556176): growth arrest and DNA damage-inducible protein GADD45 alpha [K04402]
  GADD45G (109563283): growth arrest and DNA damage-inducible protein GADD45 gamma [K04402]
  BAX (109571977): apoptosis regulator BAX [K02159]
  BAX (109571778): apoptosis regulator BAX [K02159]
  BAK1 (109577301): bcl-2 homologous antagonist/killer [K14021]
  DDB2 (109569541): DNA damage-binding protein 2 isoform X1 [K10140]
  POLK (109564642): DNA polymerase kappa isoform X1 [K03511; EC 2.7.7.7]
  TGFB1 (109572866): transforming growth factor beta-1 [K13375]
  TGFB2 (109570509): transforming growth factor beta-2 isoform X1 [K13376]
  TGFB3 (109565371): transforming growth factor beta-3 [K13377]
  TGFBR1 (109563078): TGF-beta receptor type-1 [K04674; EC 2.7.11.30]
  TGFBR2 (109576148): TGF-beta receptor type-2 [K04388; EC 2.7.11.30]
  SMAD3 (109564704): mothers against decapentaplegic homolog 3 [K23605]
  SMAD4 (109577834): mothers against decapentaplegic homolog 4 [K04501]
  MECOM (109558403): MDS1 and EVI1 complex locus protein EVI1 isoform X1 [K04462; EC 2.1.1.367]
  RUNX1 (109561422): runt-related transcription factor 1 [K08367]
  CTBP2 (109579110): C-terminal-binding protein 2 isoform X1 [K04496; EC 1.1.1.428]
  CTBP1 (109560714): C-terminal-binding protein 1 [K04496; EC 1.1.1.428]
  HDAC1 (109572356): histone deacetylase 1 isoform X1 [K06067; EC 3.5.1.98]
  HDAC2 (109563503): histone deacetylase 2 [K06067; EC 3.5.1.98]

Compounds on the reference map, across all species
Phosphatidylinositol-3,4,5-trisphosphate

Related pathways
  MAPK signaling pathway; Cell cycle; p53 signaling pathway; PI3K-Akt signaling pathway; Apoptosis; TGF-beta signaling pathway; Hematopoietic cell lineage
